Organism: Fictibacillus aquaticus. Proteins placed by automatic annotation (unreviewed entries).

Sub-pathway: (4-hydroxyphenyl)pyruvate from prephenate (NAD(+) route)
Step 1 of 1: prephenate dehydrogenase (EC 1.3.1.12). Genes: CGZ90_05005 (A0A235FDE4)
  prephenate + NAD(+) = 3-(4-hydroxyphenyl)pyruvate + CO2 + NADH [RHEA:13869]

Pathway: L-tyrosine biosynthesis (amino-acid biosynthesis) in Fictibacillus aquaticus.
